One subsystem of EMBL GEMs Thermoanaerobacter wiegelii Rt8 B1, a genome-scale metabolic model of Thermoanaerobacter wiegelii Rt8 B1: 10 reactions and 8 genes.
The model file names no subsystems; reactions are grouped by the subsystem or pathway that their identifiers have in BiGG, VMH, KEGG or MetaCyc, so a group may be only a fragment of its pathway.

reaction | equation | compartment | EC | gene rule | PMID
L-alanine dehydrogenase | L-Alanine + H2O + NAD+ -> H+ + NADH + Ammonium + Pyruvate | cytosol | 1.4.1.1 | WP_014062478.1 | -
Citramalate synthase | Acetyl-CoA + H2O + Pyruvate -> CoA + H+ + Citramalate | cytosol | - | WP_014063146.1 | -
Citramalate dehydratase | Citramalate <-> H2O + Citraconate | cytosol | - | - | -
3-methylmalate hydratase | H2O + Citraconate <-> D-erythro-3-Methylmalate | cytosol | 4.2.1.35 | - | -
3-methylmalate dehydrogenase | NAD+ + D-erythro-3-Methylmalate -> H+ + NADH + 2-methyl-3-oxosuccinate | cytosol | 1.1.1 | WP_014061989.1 | -
2-methyl-3-oxosuccinate decarboxylation | H+ + 2-methyl-3-oxosuccinate -> 2-Oxobutanoate + CO2 | cytosol | 4.1.1.3 | none (spontaneous) | -
Phenylacetate-CoA ligase (hydroxyphenylacetate) | ATP + CoA + 4-Hydroxyphenylacetate -> AMP + Diphosphate + 4 Hydroxyphenylacetyl CoA C29H42N7O18P3S | cytosol | 6.2.1.- | WP_006570503.1 | -
Phenylacetate-CoA ligase (indoleacetate) | ATP + CoA + Indole 3 acetate -> AMP + Diphosphate + S-2-(indol-3-yl)acetyl-CoA | cytosol | - | WP_006570503.1 | -
Pyridoxal-5-phosphate synthase | Glyceraldehyde 3-phosphate + L-Glutamine + Alpha-D-Ribose 5-phosphate -> L-Glutamate + H+ + 3 H2O + Phosphate + Pyridoxal 5'-phosphate | cytosol | - | WP_014062563.1 and WP_014062564.1 | -
Ornithine transacetylase | N2-Acetyl-L-ornithine + L-Glutamate <-> N-Acetyl-L-glutamate + Ornithine | cytosol | 2.3.1.35 | WP_014062446.1 or WP_014063644.1 | -

Genes: WP_014061989.1, WP_014062478.1, WP_014063146.1, WP_014062446.1, WP_014063644.1, WP_006570503.1, WP_014062563.1, WP_014062564.1

Subsystem: Amino Acid Metabolism